Pathway: Galactose metabolism - Peptoniphilus genitalis
KEGG pathway pgk00052
Organism: Peptoniphilus genitalis (Prokaryotes > Bacteria > other Bacillota > Peptoniphilus)
Genes are placed on KEGG's reference pathway by orthology. The organism may not use every step.
Only part of this genome's gene assignments is listed here.
Class: Metabolism > Carbohydrate metabolism

Reactions
- D-Tagatose 6-phosphate <=> D-Tagatose 1,6-bisphosphate. D-Tagatose 6-phosphate + ATP <=> D-Tagatose 1,6-bisphosphate + ADP (R03236, EC 2.7.1.11). Catalysed by 6-phosphofructokinase 1: M9426_07125.
- D-Tagatose 6-phosphate <=> D-Tagatose 1,6-bisphosphate. CTP + D-Tagatose 6-phosphate <=> CDP + D-Tagatose 1,6-bisphosphate (R03237, EC 2.7.1.11). Catalysed by 6-phosphofructokinase 1: M9426_07125.
- D-Tagatose 6-phosphate <=> D-Tagatose 1,6-bisphosphate. UTP + D-Tagatose 6-phosphate <=> UDP + D-Tagatose 1,6-bisphosphate (R03238, EC 2.7.1.11). Catalysed by 6-phosphofructokinase 1: M9426_07125.
- D-Tagatose 6-phosphate <=> D-Tagatose 1,6-bisphosphate. ITP + D-Tagatose 6-phosphate <=> IDP + D-Tagatose 1,6-bisphosphate (R03239, EC 2.7.1.11). Catalysed by 6-phosphofructokinase 1: M9426_07125.
